One subsystem of EMBL GEMs Leptospira meyeri serovar Hardjo str Went 5, a genome-scale metabolic model of Leptospira meyeri serovar Hardjo str Went 5: 7 reactions and 6 genes.
The model file names no subsystems; reactions are grouped by the subsystem or pathway that their identifiers have in BiGG, VMH, KEGG or MetaCyc, so a group may be only a fragment of its pathway.

1. Glycolaldehyde dehydrogenase, EC 1.2.1.21
   Glycolaldehyde + H2O + Nicotinamide adenine dinucleotide => Glycolate + 2 H+ + Nicotinamide adenine dinucleotide - reduced  (cytosol)
   Genes: CLV96_RS13560 [WP_004786661_1] or CLV96_RS18500 [WP_004787704_1]

2. 2-amino-4-hydroxy-6-hydroxymethyldihydropteridine diphosphokinase
   ATP + 2 Amino 4 hydroxy 6 hydroxymethyl 7 8 dihydropteridine => AMP + H+ + 2 Amino 4 hydroxy 6 hydroxymethyl 7 8 dihydropteridine diphosphate  (cytosol)
   Genes: folK [WP_004786064_1]

3. Dihydropteroate synthase, EC 2.5.1.15
   4-Aminobenzoate + 2 Amino 4 hydroxy 6 hydroxymethyl 7 8 dihydropteridine diphosphate => Dihydropteroate + Diphosphate  (cytosol)
   Genes: folP [WP_004785204_1]

4. Methylenetetrahydrofolate dehydrogenase (NADP), EC 1.5.1.5
   5,10-Methylenetetrahydrofolate + Nicotinamide adenine dinucleotide phosphate <=> 5,10-Methenyltetrahydrofolate + Nicotinamide adenine dinucleotide phosphate - reduced  (cytosol)
   Genes: folD [WP_004788958_1]

5. Methenyltetrahydrofolate cyclohydrolase, EC 3.5.4.9
   H2O + 5,10-Methenyltetrahydrofolate <=> 10-Formyltetrahydrofolate + H+  (cytosol)
   Genes: folD [WP_004788958_1]

6. 5,10-methylenetetrahydrofolate reductase (NADH), EC 1.5.1.20
   2 H+ + 5,10-Methylenetetrahydrofolate + Nicotinamide adenine dinucleotide - reduced => 5-Methyltetrahydrofolate + Nicotinamide adenine dinucleotide  (cytosol)
   Genes: CLV96_RS14305 [WP_004788159_1]

7. 5,10-methylenetetrahydrofolate reductase (NADH), EC 1.5.1.20
   H+ + 5,10-Methylenetetrahydrofolate + Nicotinamide adenine dinucleotide - reduced => 5-Methyltetrahydrofolate + Nicotinamide adenine dinucleotide  (cytosol)
   Genes: CLV96_RS14305 [WP_004788159_1]

Genes: folP, CLV96_RS13560, CLV96_RS18500, folK, folD, CLV96_RS14305

Subsystem: Folate Metabolism